Organism: Sphingomonas pseudosanguinis. Proteins placed by automatic annotation (unreviewed entries).

Sub-pathway: 5-phospho-alpha-D-ribose 1-diphosphate from D-ribose 5-phosphate (route I)
Step 1 of 1: ribose-phosphate diphosphokinase (EC 2.7.6.1). Genes: prs (GGR48_001884, A0A7W6AA29)
  D-ribose 5-phosphate + ATP = 5-phospho-alpha-D-ribose 1-diphosphate + AMP + H(+) [RHEA:15609]

Pathway: 5-phospho-alpha-D-ribose 1-diphosphate biosynthesis (metabolic intermediate biosynthesis) in Sphingomonas pseudosanguinis.
